SRR22360824_bin.21 (ParkinsonLab/Chicken_microbiome), a genome-scale metabolic model of Candidatus Gallimonas gallistercoris: subsystems with one or two reactions (part 1 of 2)

glycolate and glyoxylate degradation I
- H+ + 2 Glyoxalate → CO2 + Tartronate semialdehyde in the cytosol. glyoxylate carboxy-lyase (dimerizing; tartronate-semialdehyde-forming) (EC 4.1.1.47), no gene assigned.

pyruvate fermentation to acetoin III
- Pyruvate + H+ + TPP → CO2 + 2-Hydroxyethyl-ThPP in the cytosol. pyruvate:thiamin diphosphate acetaldehydetransferase (decarboxylating) (EC 2.2.1.6, 4.1.3.18), encoded by k141_22746_3062_4846.

pyruvate decarboxylation to acetyl CoA
- Pyruvate + H+ + TPP → CO2 + 2-Hydroxyethyl-ThPP in the cytosol. pyruvate:thiamin diphosphate acetaldehydetransferase (decarboxylating) (EC 2.2.1.6, 4.1.3.18), encoded by k141_22746_3062_4846.

NAD salvage pathway III (to nicotinamide riboside)
- H2O + NAD → 2 H+ + AMP + Nicotinamide ribonucleotide in the cytosol. NAD+ phosphohydrolase (EC 3.6.1.23, 3.6.1.9, 3.6.1.19), encoded by k141_119031_3548_2910.
- H2O + Deamido-NAD → 2 H+ + AMP + Nicotinate ribonucleotide in the cytosol. Deamino-NAD+ nucleotidohydrolase (EC 3.6.1.23, 3.6.1.9, 3.6.1.19), encoded by k141_874_2356_3501.

NAD salvage pathway II (PNC IV cycle)
- H2O + NAD → 2 H+ + AMP + Nicotinamide ribonucleotide in the cytosol. NAD+ phosphohydrolase (EC 3.6.1.23, 3.6.1.9, 3.6.1.19), encoded by k141_119031_3548_2910.
- H2O + Deamido-NAD → 2 H+ + AMP + Nicotinate ribonucleotide in the cytosol. Deamino-NAD+ nucleotidohydrolase (EC 3.6.1.23, 3.6.1.9, 3.6.1.19), encoded by k141_874_2356_3501.

polyphosphate metabolism
- ATP + PPi ⇌ ADP + Triphosphate in the cytosol. polyphosphate kinase (EC 2.7.4.1), encoded by k141_167470_972_1667.
- ATP + Phosphate → ADP + PPi in the cytosol. polyphosphate kinase (EC 2.7.4.1), encoded by k141_54659_6629_4488 or k141_69913_3512_1707 or k141_79664_2862_4595.

glycine betaine degradation I
- L-Serine → Pyruvate + NH3 in the cytosol. L-serine ammonia-lyase (EC 4.3.1.19, 4.2.1.16), encoded by k141_54506_2794_1808.

glycine betaine degradation III
- L-Serine → Pyruvate + NH3 in the cytosol. L-serine ammonia-lyase (EC 4.3.1.19, 4.2.1.16), encoded by k141_54506_2794_1808.

L-serine degradation
- L-Serine → Pyruvate + NH3 in the cytosol. L-serine ammonia-lyase (EC 4.3.1.19, 4.2.1.16), encoded by k141_54506_2794_1808.

L-lysine fermentation to acetate and butanoate
- Phosphate + Acetyl-CoA ⇌ CoA + Acetylphosphate in the cytosol. acetyl-CoA:phosphate acetyltransferase (EC 2.3.1.8), encoded by k141_22634_4201_2834.
- ATP + Acetate ⇌ ADP + Acetylphosphate in the cytosol. ATP:acetate phosphotransferase (EC 2.7.2.1), encoded by k141_137654_1_1617.

gallate degradation III (anaerobic)
- Phosphate + Acetyl-CoA ⇌ CoA + Acetylphosphate in the cytosol. acetyl-CoA:phosphate acetyltransferase (EC 2.3.1.8), encoded by k141_22634_4201_2834.
- ATP + Acetate ⇌ ADP + Acetylphosphate in the cytosol. ATP:acetate phosphotransferase (EC 2.7.2.1), encoded by k141_137654_1_1617.

acetate and ATP formation from acetyl-CoA I
- Phosphate + Acetyl-CoA ⇌ CoA + Acetylphosphate in the cytosol. acetyl-CoA:phosphate acetyltransferase (EC 2.3.1.8), encoded by k141_22634_4201_2834.
- ATP + Acetate ⇌ ADP + Acetylphosphate in the cytosol. ATP:acetate phosphotransferase (EC 2.7.2.1), encoded by k141_137654_1_1617.

sulfoacetaldehyde degradation I
- Phosphate + Acetyl-CoA ⇌ CoA + Acetylphosphate in the cytosol. acetyl-CoA:phosphate acetyltransferase (EC 2.3.1.8), encoded by k141_22634_4201_2834.
- Phosphate + Sulfoacetaldehyde → Acetylphosphate + Sulfite in the cytosol. acetyl-phosphate:sulfite S-acetyltransferase (acyl-phosphate hydrolysing, 2-oxoethyl-forming) (EC 2.3.3.15, 4.4.1.12), encoded by k141_122065_148_1398.

pyruvate fermentation to acetate II
- Phosphate + Acetyl-CoA ⇌ CoA + Acetylphosphate in the cytosol. acetyl-CoA:phosphate acetyltransferase (EC 2.3.1.8), encoded by k141_22634_4201_2834.
- ATP + Acetate ⇌ ADP + Acetylphosphate in the cytosol. ATP:acetate phosphotransferase (EC 2.7.2.1), encoded by k141_137654_1_1617.

sulfolactate degradation II
- Phosphate + Acetyl-CoA ⇌ CoA + Acetylphosphate in the cytosol. acetyl-CoA:phosphate acetyltransferase (EC 2.3.1.8), encoded by k141_22634_4201_2834.
- Phosphate + Sulfoacetaldehyde → Acetylphosphate + Sulfite in the cytosol. acetyl-phosphate:sulfite S-acetyltransferase (acyl-phosphate hydrolysing, 2-oxoethyl-forming) (EC 2.3.3.15, 4.4.1.12), encoded by k141_122065_148_1398.

lactate fermentation to acetate, CO2 and hydrogen (Desulfovibrionales)
- Phosphate + Acetyl-CoA ⇌ CoA + Acetylphosphate in the cytosol. acetyl-CoA:phosphate acetyltransferase (EC 2.3.1.8), encoded by k141_22634_4201_2834.
- ATP + Acetate ⇌ ADP + Acetylphosphate in the cytosol. ATP:acetate phosphotransferase (EC 2.7.2.1), encoded by k141_137654_1_1617.

purine nucleobases degradation I (anaerobic)
- ATP + Acetate ⇌ ADP + Acetylphosphate in the cytosol. ATP:acetate phosphotransferase (EC 2.7.2.1), encoded by k141_137654_1_1617.
- H2O + 5-10-Methenyltetrahydrofolate ⇌ H+ + 10-Formyltetrahydrofolate in the cytosol. 5,10-Methenyltetrahydrofolate 5-hydrolase(decyclizing) (EC 3.5.4.9), encoded by k141_9748_682_1113.

glycine degradation (Stickland reaction)
- ATP + Acetate ⇌ ADP + Acetylphosphate in the cytosol. ATP:acetate phosphotransferase (EC 2.7.2.1), encoded by k141_137654_1_1617.

glyoxylate cycle
- H2O + Acetyl-CoA + Oxaloacetate → H+ + CoA + Citrate in the cytosol. acetyl-CoA:oxaloacetate C-acetyltransferase (thioester-hydrolysing) (EC 2.3.3.3, 2.3.3.16, 2.3.3.1, 4.1.3.7), encoded by k141_178841_3082_1925 or k141_190338_402_1583.

partial TCA cycle (obligate autotrophs)
- H2O + Acetyl-CoA + Oxaloacetate → H+ + CoA + Citrate in the cytosol. acetyl-CoA:oxaloacetate C-acetyltransferase (thioester-hydrolysing) (EC 2.3.3.3, 2.3.3.16, 2.3.3.1, 4.1.3.7), encoded by k141_178841_3082_1925 or k141_190338_402_1583.

methylaspartate cycle
- H2O + Acetyl-CoA + Oxaloacetate → H+ + CoA + Citrate in the cytosol. acetyl-CoA:oxaloacetate C-acetyltransferase (thioester-hydrolysing) (EC 2.3.3.3, 2.3.3.16, 2.3.3.1, 4.1.3.7), encoded by k141_178841_3082_1925 or k141_190338_402_1583.

TCA cycle V (2-oxoglutarate synthase)
- H2O + Acetyl-CoA + Oxaloacetate → H+ + CoA + Citrate in the cytosol. acetyl-CoA:oxaloacetate C-acetyltransferase (thioester-hydrolysing) (EC 2.3.3.3, 2.3.3.16, 2.3.3.1, 4.1.3.7), encoded by k141_178841_3082_1925 or k141_190338_402_1583.

TCA cycle VII (acetate-producers)
- H2O + Acetyl-CoA + Oxaloacetate → H+ + CoA + Citrate in the cytosol. acetyl-CoA:oxaloacetate C-acetyltransferase (thioester-hydrolysing) (EC 2.3.3.3, 2.3.3.16, 2.3.3.1, 4.1.3.7), encoded by k141_178841_3082_1925 or k141_190338_402_1583.

TCA cycle VI (Helicobacter)
- H2O + Acetyl-CoA + Oxaloacetate → H+ + CoA + Citrate in the cytosol. acetyl-CoA:oxaloacetate C-acetyltransferase (thioester-hydrolysing) (EC 2.3.3.3, 2.3.3.16, 2.3.3.1, 4.1.3.7), encoded by k141_178841_3082_1925 or k141_190338_402_1583.

TCA cycle I (prokaryotic)
- H2O + Acetyl-CoA + Oxaloacetate → H+ + CoA + Citrate in the cytosol. acetyl-CoA:oxaloacetate C-acetyltransferase (thioester-hydrolysing) (EC 2.3.3.3, 2.3.3.16, 2.3.3.1, 4.1.3.7), encoded by k141_178841_3082_1925 or k141_190338_402_1583.

glycine biosynthesis III
- Glyoxalate + L-Alanine → Pyruvate + Glycine in the cytosol. L-Alanine:glyoxylate aminotransferase (EC 2.6.1.44), encoded by k141_3051_882_1.

UDP-N-acetyl-D-galactosamine biosynthesis I
- UDP-N-acetylglucosamine ⇌ UDP-N-acetyl-D-galactosamine in the cytosol. UDP-N-acetyl-D-glucosamine 4-epimerase (EC 5.1.3.2), encoded by k141_179328_1578_2978.

teichuronic acid biosynthesis (B. subtilis 168)
- UDP-N-acetylglucosamine ⇌ UDP-N-acetyl-D-galactosamine in the cytosol. UDP-N-acetyl-D-glucosamine 4-epimerase (EC 5.1.3.2), encoded by k141_179328_1578_2978.

ectoine biosynthesis
- ATP + L-Aspartate ⇌ ADP + 4-Phospho-L-aspartate in the cytosol. ATP:L-aspartate 4-phosphotransferase (EC 2.7.2.4), encoded by k141_30511_1972_2967.
- Phosphate + NADP + L-Aspartate4-semialdehyde ⇌ H+ + 4-Phospho-L-aspartate + NADPH in the cytosol. L-Aspartate-4-semialdehyde:NADP+ oxidoreductase (phosphorylating) (EC 1.2.1.11), encoded by k141_164547_2061_2939.

spermidine biosynthesis II
- ATP + L-Aspartate ⇌ ADP + 4-Phospho-L-aspartate in the cytosol. ATP:L-aspartate 4-phosphotransferase (EC 2.7.2.4), encoded by k141_30511_1972_2967.
- Phosphate + NADP + L-Aspartate4-semialdehyde ⇌ H+ + 4-Phospho-L-aspartate + NADPH in the cytosol. L-Aspartate-4-semialdehyde:NADP+ oxidoreductase (phosphorylating) (EC 1.2.1.11), encoded by k141_164547_2061_2939.

norspermidine biosynthesis
- ATP + L-Aspartate ⇌ ADP + 4-Phospho-L-aspartate in the cytosol. ATP:L-aspartate 4-phosphotransferase (EC 2.7.2.4), encoded by k141_30511_1972_2967.
- Phosphate + NADP + L-Aspartate4-semialdehyde ⇌ H+ + 4-Phospho-L-aspartate + NADPH in the cytosol. L-Aspartate-4-semialdehyde:NADP+ oxidoreductase (phosphorylating) (EC 1.2.1.11), encoded by k141_164547_2061_2939.

grixazone biosynthesis
- ATP + L-Aspartate ⇌ ADP + 4-Phospho-L-aspartate in the cytosol. ATP:L-aspartate 4-phosphotransferase (EC 2.7.2.4), encoded by k141_30511_1972_2967.
- Phosphate + NADP + L-Aspartate4-semialdehyde ⇌ H+ + 4-Phospho-L-aspartate + NADPH in the cytosol. L-Aspartate-4-semialdehyde:NADP+ oxidoreductase (phosphorylating) (EC 1.2.1.11), encoded by k141_164547_2061_2939.

L-methionine biosynthesis IV
- ATP + L-Aspartate ⇌ ADP + 4-Phospho-L-aspartate in the cytosol. ATP:L-aspartate 4-phosphotransferase (EC 2.7.2.4), encoded by k141_30511_1972_2967.
- Phosphate + NADP + L-Aspartate4-semialdehyde ⇌ H+ + 4-Phospho-L-aspartate + NADPH in the cytosol. L-Aspartate-4-semialdehyde:NADP+ oxidoreductase (phosphorylating) (EC 1.2.1.11), encoded by k141_164547_2061_2939.

platensimycin biosynthesis
- ATP + L-Aspartate ⇌ ADP + 4-Phospho-L-aspartate in the cytosol. ATP:L-aspartate 4-phosphotransferase (EC 2.7.2.4), encoded by k141_30511_1972_2967.
- Phosphate + NADP + L-Aspartate4-semialdehyde ⇌ H+ + 4-Phospho-L-aspartate + NADPH in the cytosol. L-Aspartate-4-semialdehyde:NADP+ oxidoreductase (phosphorylating) (EC 1.2.1.11), encoded by k141_164547_2061_2939.

cremeomycin biosynthesis
- ATP + L-Aspartate ⇌ ADP + 4-Phospho-L-aspartate in the cytosol. ATP:L-aspartate 4-phosphotransferase (EC 2.7.2.4), encoded by k141_30511_1972_2967.
- Phosphate + NADP + L-Aspartate4-semialdehyde ⇌ H+ + 4-Phospho-L-aspartate + NADPH in the cytosol. L-Aspartate-4-semialdehyde:NADP+ oxidoreductase (phosphorylating) (EC 1.2.1.11), encoded by k141_164547_2061_2939.

PWY-6559-2
- ATP + L-Aspartate ⇌ ADP + 4-Phospho-L-aspartate in the cytosol. ATP:L-aspartate 4-phosphotransferase (EC 2.7.2.4), encoded by k141_30511_1972_2967.
- Phosphate + NADP + L-Aspartate4-semialdehyde ⇌ H+ + 4-Phospho-L-aspartate + NADPH in the cytosol. L-Aspartate-4-semialdehyde:NADP+ oxidoreductase (phosphorylating) (EC 1.2.1.11), encoded by k141_164547_2061_2939.

L-asparagine biosynthesis I
- ATP + NH3 + L-Aspartate → 2 H+ + AMP + PPi + L-Asparagine in the cytosol. L-Aspartate:ammonia ligase (AMP-forming) (EC 6.3.1.1), encoded by k141_53281_6596_7687.

L-asparagine biosynthesis II
- ATP + NH3 + L-Aspartate → 2 H+ + AMP + PPi + L-Asparagine in the cytosol. L-Aspartate:ammonia ligase (AMP-forming) (EC 6.3.1.1), encoded by k141_53281_6596_7687.

CMP phosphorylation
- H+ + ATP + CMP → ADP + CDP in the cytosol. ATP:CMP phosphotransferase (EC 2.7.4.22, 2.7.4.14, 2.7.4.5), encoded by k141_66866_1586_6.
- H+ + ATP + dCMP ⇌ ADP + dCDP in the cytosol. ATP:dCMP phosphotransferase (EC 2.7.4.22, 2.7.4.14, 2.7.4.5), encoded by k141_22746_19117_20076.

UTP and CTP dephosphorylation II
- ATP + NH3 + UTP → 2 H+ + ADP + Phosphate + CTP in the cytosol. UTP:ammonia ligase(ADP-forming) (EC 6.3.4.2), encoded by k141_107871_561_1970.
- H2O + ATP + UTP + L-Glutamine → 2 H+ + ADP + Phosphate + L-Glutamate + CTP in the cytosol. UTP:L-glutamine amido-ligase (ADP-forming) (EC 6.3.4.2), encoded by k141_125558_5582_4965.

UTP and CTP dephosphorylation I
- ATP + NH3 + UTP → 2 H+ + ADP + Phosphate + CTP in the cytosol. UTP:ammonia ligase(ADP-forming) (EC 6.3.4.2), encoded by k141_107871_561_1970.
- H2O + ATP + UTP + L-Glutamine → 2 H+ + ADP + Phosphate + L-Glutamate + CTP in the cytosol. UTP:L-glutamine amido-ligase (ADP-forming) (EC 6.3.4.2), encoded by k141_125558_5582_4965.

D-cycloserine biosynthesis
- L-Serine + Acetyl-CoA → CoA + O-Acetyl-L-serine in the cytosol. acetyl-CoA:L-serine O-acetyltransferase (EC 2.3.1.30), encoded by k141_137153_2526_838.

L-tyrosine degradation II
- 2-Oxoglutarate + L-Tryptophan ⇌ L-Glutamate + Indolepyruvate in the cytosol. L-Tryptophan:2-oxoglutarate aminotransferase (EC 2.6.1.1, 2.6.1.57, 2.6.1.27), encoded by k141_178841_3082_1925 or k141_190338_402_1583.
- 2-Oxoglutarate + 5-Hydroxy-L-tryptophan ⇌ L-Glutamate + 5-Hydroxyindolepyruvate in the cytosol. 5-Hydroxy-L-tryptophan:2-oxoglutarate aminotransferase (EC 2.6.1.1, 2.6.1.57, 2.6.1.27), encoded by k141_179328_1578_2978.

4-hydroxyphenylpyruvate biosynthesis
- 2-Oxoglutarate + L-Tryptophan ⇌ L-Glutamate + Indolepyruvate in the cytosol. L-Tryptophan:2-oxoglutarate aminotransferase (EC 2.6.1.1, 2.6.1.57, 2.6.1.27), encoded by k141_178841_3082_1925 or k141_190338_402_1583.
- 2-Oxoglutarate + 5-Hydroxy-L-tryptophan ⇌ L-Glutamate + 5-Hydroxyindolepyruvate in the cytosol. 5-Hydroxy-L-tryptophan:2-oxoglutarate aminotransferase (EC 2.6.1.1, 2.6.1.57, 2.6.1.27), encoded by k141_179328_1578_2978.

L-tyrosine degradation IV (to 4-methylphenol)
- 2-Oxoglutarate + L-Tryptophan ⇌ L-Glutamate + Indolepyruvate in the cytosol. L-Tryptophan:2-oxoglutarate aminotransferase (EC 2.6.1.1, 2.6.1.57, 2.6.1.27), encoded by k141_178841_3082_1925 or k141_190338_402_1583.
- 2-Oxoglutarate + 5-Hydroxy-L-tryptophan ⇌ L-Glutamate + 5-Hydroxyindolepyruvate in the cytosol. 5-Hydroxy-L-tryptophan:2-oxoglutarate aminotransferase (EC 2.6.1.1, 2.6.1.57, 2.6.1.27), encoded by k141_179328_1578_2978.

L-tyrosine degradation V (Stickland reaction)
- 2-Oxoglutarate + L-Tryptophan ⇌ L-Glutamate + Indolepyruvate in the cytosol. L-Tryptophan:2-oxoglutarate aminotransferase (EC 2.6.1.1, 2.6.1.57, 2.6.1.27), encoded by k141_178841_3082_1925 or k141_190338_402_1583.
- 2-Oxoglutarate + 5-Hydroxy-L-tryptophan ⇌ L-Glutamate + 5-Hydroxyindolepyruvate in the cytosol. 5-Hydroxy-L-tryptophan:2-oxoglutarate aminotransferase (EC 2.6.1.1, 2.6.1.57, 2.6.1.27), encoded by k141_179328_1578_2978.

indole-3-acetate biosynthesis VI (bacteria)
- 2-Oxoglutarate + L-Tryptophan ⇌ L-Glutamate + Indolepyruvate in the cytosol. L-Tryptophan:2-oxoglutarate aminotransferase (EC 2.6.1.1, 2.6.1.57, 2.6.1.27), encoded by k141_178841_3082_1925 or k141_190338_402_1583.
- 2-Oxoglutarate + 5-Hydroxy-L-tryptophan ⇌ L-Glutamate + 5-Hydroxyindolepyruvate in the cytosol. 5-Hydroxy-L-tryptophan:2-oxoglutarate aminotransferase (EC 2.6.1.1, 2.6.1.57, 2.6.1.27), encoded by k141_179328_1578_2978.

L-tryptophan degradation IV (via indole-3-lactate)
- 2-Oxoglutarate + L-Tryptophan ⇌ L-Glutamate + Indolepyruvate in the cytosol. L-Tryptophan:2-oxoglutarate aminotransferase (EC 2.6.1.1, 2.6.1.57, 2.6.1.27), encoded by k141_178841_3082_1925 or k141_190338_402_1583.
- 2-Oxoglutarate + 5-Hydroxy-L-tryptophan ⇌ L-Glutamate + 5-Hydroxyindolepyruvate in the cytosol. 5-Hydroxy-L-tryptophan:2-oxoglutarate aminotransferase (EC 2.6.1.1, 2.6.1.57, 2.6.1.27), encoded by k141_179328_1578_2978.

L-tyrosine degradation I
- 2-Oxoglutarate + L-Tryptophan ⇌ L-Glutamate + Indolepyruvate in the cytosol. L-Tryptophan:2-oxoglutarate aminotransferase (EC 2.6.1.1, 2.6.1.57, 2.6.1.27), encoded by k141_178841_3082_1925 or k141_190338_402_1583.
- 2-Oxoglutarate + 5-Hydroxy-L-tryptophan ⇌ L-Glutamate + 5-Hydroxyindolepyruvate in the cytosol. 5-Hydroxy-L-tryptophan:2-oxoglutarate aminotransferase (EC 2.6.1.1, 2.6.1.57, 2.6.1.27), encoded by k141_179328_1578_2978.

L-tyrosine biosynthesis I
- 2-Oxoglutarate + L-Tryptophan ⇌ L-Glutamate + Indolepyruvate in the cytosol. L-Tryptophan:2-oxoglutarate aminotransferase (EC 2.6.1.1, 2.6.1.57, 2.6.1.27), encoded by k141_178841_3082_1925 or k141_190338_402_1583.
- 2-Oxoglutarate + 5-Hydroxy-L-tryptophan ⇌ L-Glutamate + 5-Hydroxyindolepyruvate in the cytosol. 5-Hydroxy-L-tryptophan:2-oxoglutarate aminotransferase (EC 2.6.1.1, 2.6.1.57, 2.6.1.27), encoded by k141_179328_1578_2978.

PWY-8017-2
- 2-Oxoglutarate + L-Tryptophan ⇌ L-Glutamate + Indolepyruvate in the cytosol. L-Tryptophan:2-oxoglutarate aminotransferase (EC 2.6.1.1, 2.6.1.57, 2.6.1.27), encoded by k141_178841_3082_1925 or k141_190338_402_1583.
- 2-Oxoglutarate + 5-Hydroxy-L-tryptophan ⇌ L-Glutamate + 5-Hydroxyindolepyruvate in the cytosol. 5-Hydroxy-L-tryptophan:2-oxoglutarate aminotransferase (EC 2.6.1.1, 2.6.1.57, 2.6.1.27), encoded by k141_179328_1578_2978.

L-homophenylalanine biosynthesis
- 2-Oxoglutarate + L-Phenylalanine ⇌ L-Glutamate + Phenylpyruvate in the cytosol. L-Phenylalanine:2-oxoglutarate aminotransferase (EC 2.6.1.1, 2.6.1.57, 2.6.1.27), encoded by k141_18277_5724_6644.

pyruvate fermentation to lactate
- NAD + L-Lactate ⇌ Pyruvate + H+ + NADH in the cytosol. (S)-Lactate:NAD+ oxidoreductase (EC 1.1.1.27), encoded by k141_179328_1578_2978.
- NAD + 3-Mercaptolactate ⇌ H+ + NADH + Mercaptopyruvate in the cytosol. 3-Mercaptolactate:NAD+ oxidoreductase (EC 1.1.1.27), encoded by k141_53281_2093_1179.

PWY-8086-GS
- NAD + L-Lactate ⇌ Pyruvate + H+ + NADH in the cytosol. (S)-Lactate:NAD+ oxidoreductase (EC 1.1.1.27), encoded by k141_179328_1578_2978.
- NAD + 3-Mercaptolactate ⇌ H+ + NADH + Mercaptopyruvate in the cytosol. 3-Mercaptolactate:NAD+ oxidoreductase (EC 1.1.1.27), encoded by k141_53281_2093_1179.

N-acetylglucosamine degradation I
- H2O + D-Glucosamine phosphate → NH3 + D-fructose-6-phosphate in the cytosol. D-glucosamine-6-phosphate aminohydrolase (ketol isomerizing) (EC 3.5.99.6, 5.3.1.10), encoded by k141_4209_2548_3504 or k141_57102_8559_7501.
- H2O + D-Glucosamine phosphate → NH3 + 6-O-phosphonato-beta-D-fructofuranose in the cytosol. D-glucosamine-6-phosphate aminohydrolase (ketol isomerizing) (EC 3.5.99.6, 5.3.1.10), encoded by k141_4209_2548_3504 or k141_57102_8559_7501.

chitin derivatives degradation
- H2O + D-Glucosamine phosphate → NH3 + D-fructose-6-phosphate in the cytosol. D-glucosamine-6-phosphate aminohydrolase (ketol isomerizing) (EC 3.5.99.6, 5.3.1.10), encoded by k141_4209_2548_3504 or k141_57102_8559_7501.
- H2O + D-Glucosamine phosphate → NH3 + 6-O-phosphonato-beta-D-fructofuranose in the cytosol. D-glucosamine-6-phosphate aminohydrolase (ketol isomerizing) (EC 3.5.99.6, 5.3.1.10), encoded by k141_4209_2548_3504 or k141_57102_8559_7501.

glycerol degradation I
- ATP + Glycerol → H+ + ADP + Glycerol-3-phosphate in the cytosol. ATP:glycerol 3-phosphotransferase (EC 2.7.1.30), encoded by k141_204485_2218_3267.

L-cysteine degradation III
- 2-Oxoglutarate + L-Cysteine ⇌ L-Glutamate + Mercaptopyruvate in the cytosol. L-Cysteine:2-oxoglutarate aminotransferase (EC 2.6.1.1), encoded by k141_53281_2093_1179.

folate polyglutamylation
- ATP + Formate + Tetrahydrofolate → ADP + Phosphate + 10-Formyltetrahydrofolate in the cytosol. Formate:tetrahydrofolate ligase (ADP-forming) (EC 6.3.4.3), encoded by k141_3051_3574_2486.

UMP biosynthesis I
- H+ + Orotidylic acid → CO2 + UMP in the cytosol. orotidine-5'-phosphate carboxy-lyase (UMP-forming) (EC 4.1.1.23), encoded by k141_161872_771_1856.
- H2O + S-Dihydroorotate ⇌ H+ + N-Carbamoyl-L-aspartate in the cytosol. (S)-Dihydroorotate amidohydrolase (EC 3.5.2.3), encoded by k141_44857_4573_6228.

UMP biosynthesis II
- H+ + Orotidylic acid → CO2 + UMP in the cytosol. orotidine-5'-phosphate carboxy-lyase (UMP-forming) (EC 4.1.1.23), encoded by k141_161872_771_1856.
- H2O + S-Dihydroorotate ⇌ H+ + N-Carbamoyl-L-aspartate in the cytosol. (S)-Dihydroorotate amidohydrolase (EC 3.5.2.3), encoded by k141_44857_4573_6228.

UMP biosynthesis III
- H+ + Orotidylic acid → CO2 + UMP in the cytosol. orotidine-5'-phosphate carboxy-lyase (UMP-forming) (EC 4.1.1.23), encoded by k141_161872_771_1856.
- H2O + S-Dihydroorotate ⇌ H+ + N-Carbamoyl-L-aspartate in the cytosol. (S)-Dihydroorotate amidohydrolase (EC 3.5.2.3), encoded by k141_44857_4573_6228.

PRPP biosynthesis
- ATP + ribose-5-phosphate → H+ + AMP + PRPP in the cytosol. ATP:D-ribose-5-phosphate diphosphotransferase (EC 2.7.6.1), no gene assigned.
- ATP + alpha-D-Ribose 5-phosphate → H+ + AMP + PRPP in the cytosol. ATP:D-ribose-5-phosphate diphosphotransferase (EC 2.7.6.1), no gene assigned.

purine ribonucleosides degradation
- Ribose 1-phosphate ⇌ ribose-5-phosphate in the cytosol. D-Ribose 1,5-phosphomutase (EC 5.4.2.2, 2.7.5.1), encoded by k141_157253_510_2474.
- Ribose 1-phosphate ⇌ alpha-D-Ribose 5-phosphate in the cytosol. D-Ribose 1,5-phosphomutase (EC 5.4.2.2, 2.7.5.1), encoded by k141_64666_3898_2972.

2'-deoxy-alpha-D-ribose 1-phosphate degradation
- Ribose 1-phosphate ⇌ ribose-5-phosphate in the cytosol. D-Ribose 1,5-phosphomutase (EC 5.4.2.2, 2.7.5.1), encoded by k141_157253_510_2474.
- Ribose 1-phosphate ⇌ alpha-D-Ribose 5-phosphate in the cytosol. D-Ribose 1,5-phosphomutase (EC 5.4.2.2, 2.7.5.1), encoded by k141_64666_3898_2972.

urea cycle
- L-Argininosuccinate ⇌ Fumarate + L-Arginine in the cytosol. 2-(Nomega-L-arginino)succinate arginine-lyase (fumarate-forming) (EC 4.3.2.1), encoded by k141_22067_1565_2482.

L-arginine biosynthesis IV (archaebacteria)
- L-Argininosuccinate ⇌ Fumarate + L-Arginine in the cytosol. 2-(Nomega-L-arginino)succinate arginine-lyase (fumarate-forming) (EC 4.3.2.1), encoded by k141_22067_1565_2482.

mevalonate pathway II (archaea)
- Isopentenyldiphosphate ⇌ DMAPP in the cytosol. Isopentenyl-diphosphate delta3-delta2-isomerase (EC 5.3.3.2), encoded by k141_196407_1715_3226.
- Isopentenyl phosphate ⇌ DMAP in the cytosol. Isopentenyl phosphate isomerase (EC 5.3.3.2), encoded by k141_103010_10220_9294 or k141_138224_5198_6034.

mono-trans, poly-cis decaprenyl phosphate biosynthesis
- Isopentenyldiphosphate ⇌ DMAPP in the cytosol. Isopentenyl-diphosphate delta3-delta2-isomerase (EC 5.3.3.2), encoded by k141_196407_1715_3226.
- Isopentenyl phosphate ⇌ DMAP in the cytosol. Isopentenyl phosphate isomerase (EC 5.3.3.2), encoded by k141_103010_10220_9294 or k141_138224_5198_6034.

bisabolene biosynthesis (engineered)
- Isopentenyldiphosphate ⇌ DMAPP in the cytosol. Isopentenyl-diphosphate delta3-delta2-isomerase (EC 5.3.3.2), encoded by k141_196407_1715_3226.
- Isopentenyl phosphate ⇌ DMAP in the cytosol. Isopentenyl phosphate isomerase (EC 5.3.3.2), encoded by k141_103010_10220_9294 or k141_138224_5198_6034.

isoprene biosynthesis II (engineered)
- Isopentenyldiphosphate ⇌ DMAPP in the cytosol. Isopentenyl-diphosphate delta3-delta2-isomerase (EC 5.3.3.2), encoded by k141_196407_1715_3226.
- Isopentenyl phosphate ⇌ DMAP in the cytosol. Isopentenyl phosphate isomerase (EC 5.3.3.2), encoded by k141_103010_10220_9294 or k141_138224_5198_6034.

mevalonate pathway I
- Isopentenyldiphosphate ⇌ DMAPP in the cytosol. Isopentenyl-diphosphate delta3-delta2-isomerase (EC 5.3.3.2), encoded by k141_196407_1715_3226.
- Isopentenyl phosphate ⇌ DMAP in the cytosol. Isopentenyl phosphate isomerase (EC 5.3.3.2), encoded by k141_103010_10220_9294 or k141_138224_5198_6034.

inosine 5'-phosphate degradation
- H2O + NAD + IMP ⇌ H+ + NADH + XMP in the cytosol. IMP:NAD+ oxidoreductase (EC 1.1.1.205, 1.2.1.14), encoded by k141_107871_561_1970.
- H2O + NAD + 6-Thioinosine 5'-monophosphate ⇌ H+ + NADH + 6-Thioxanthine 5'-monophosphate in the cytosol. 6-thioinosine 5'-monophosphate:NAD+ oxidoreductase (EC 1.1.1.205, 1.2.1.14), encoded by k141_179328_1578_2978.

4-oxopentanoate degradation
- ATP + CoA + Butyrate → H+ + AMP + PPi + Butyryl-CoA in the cytosol. Butanoate:CoA ligase (AMP-forming) (EC 6.2.1.2, 6.2.1.3), encoded by k141_203966_5464_3485.

N10-formyl-tetrahydrofolate biosynthesis
- NADP + 5-10-Methylenetetrahydrofolate ⇌ NADPH + 5-10-Methenyltetrahydrofolate in the cytosol. 5,10-methylenetetrahydrofolate:NADP+ oxidoreductase (EC 1.5.1.5), no gene assigned.
- H2O + 5-10-Methenyltetrahydrofolate ⇌ H+ + 10-Formyltetrahydrofolate in the cytosol. 5,10-Methenyltetrahydrofolate 5-hydrolase(decyclizing) (EC 3.5.4.9), encoded by k141_9748_682_1113.

formaldehyde oxidation VII (THF pathway)
- NADP + 5-10-Methylenetetrahydrofolate ⇌ NADPH + 5-10-Methenyltetrahydrofolate in the cytosol. 5,10-methylenetetrahydrofolate:NADP+ oxidoreductase (EC 1.5.1.5), no gene assigned.
- H2O + 5-10-Methenyltetrahydrofolate ⇌ H+ + 10-Formyltetrahydrofolate in the cytosol. 5,10-Methenyltetrahydrofolate 5-hydrolase(decyclizing) (EC 3.5.4.9), encoded by k141_9748_682_1113.

adenine and adenosine salvage I
- PRPP + Guanine → H+ + PPi + GMP in the cytosol. GMP:diphosphate 5-phospho-alpha-D-ribosyltransferase (EC 2.4.2.22), encoded by k141_192478_1613_2863.

adenine and adenosine salvage III
- PRPP + Guanine → H+ + PPi + GMP in the cytosol. GMP:diphosphate 5-phospho-alpha-D-ribosyltransferase (EC 2.4.2.22), encoded by k141_192478_1613_2863.
- PRPP + XAN → H+ + PPi + XMP in the cytosol. XMP:pyrophosphate phosphoribosyltransferase (EC 2.4.2.22), encoded by k141_22746_19117_20076.

guanine and guanosine salvage
- PRPP + Guanine → H+ + PPi + GMP in the cytosol. GMP:diphosphate 5-phospho-alpha-D-ribosyltransferase (EC 2.4.2.22), encoded by k141_192478_1613_2863.
- PRPP + XAN → H+ + PPi + XMP in the cytosol. XMP:pyrophosphate phosphoribosyltransferase (EC 2.4.2.22), encoded by k141_22746_19117_20076.

(aminomethyl)phosphonate degradation
- PRPP + Guanine → H+ + PPi + GMP in the cytosol. GMP:diphosphate 5-phospho-alpha-D-ribosyltransferase (EC 2.4.2.22), encoded by k141_192478_1613_2863.

glyphosate degradation III
- PRPP + Guanine → H+ + PPi + GMP in the cytosol. GMP:diphosphate 5-phospho-alpha-D-ribosyltransferase (EC 2.4.2.22), encoded by k141_192478_1613_2863.

xanthine and xanthosine salvage
- PRPP + Guanine → H+ + PPi + GMP in the cytosol. GMP:diphosphate 5-phospho-alpha-D-ribosyltransferase (EC 2.4.2.22), encoded by k141_192478_1613_2863.
- PRPP + XAN → H+ + PPi + XMP in the cytosol. XMP:pyrophosphate phosphoribosyltransferase (EC 2.4.2.22), encoded by k141_22746_19117_20076.

UDP-beta-L-arabinose biosynthesis I (from UDP-alpha-D-xylose)
- UDP-L-arabinose ⇌ UDP-xylose in the cytosol. UDP-L-arabinose 4-epimerase (EC 5.1.3.5), encoded by k141_22746_7876_9189.

formaldehyde assimilation I (serine pathway)
- 2-Phospho-D-glycerate ⇌ 3-Phosphoglycerate in the cytosol. 2-Phospho-D-glycerate 2,3-phosphomutase (EC 5.4.2.12), encoded by k141_75918_18226_18888.

photorespiration II
- 2-Phospho-D-glycerate ⇌ 3-Phosphoglycerate in the cytosol. 2-Phospho-D-glycerate 2,3-phosphomutase (EC 5.4.2.12), encoded by k141_75918_18226_18888.

alginate degradation
- ATP + 2-keto-3-deoxygluconate → H+ + ADP + 2-Keto-3-deoxy-6-phosphogluconate in the cytosol. ATP:2-dehydro-3-deoxy-D-gluconate 6-phosphotransferase (EC 2.7.1.178, 2.7.1.45), encoded by k141_22746_5784_6605.
- ATP + 2-keto-3-deoxygluconate → H+ + ADP + 2-Dehydro-3-deoxy-D-galactonate 6-phosphate in the cytosol. ATP:2-dehydro-3-deoxy-D-gluconate 6-phosphotransferase (EC 2.7.1.178, 2.7.1.45), encoded by k141_86936_532_1860.

2-deoxy-D-glucose 6-phosphate degradation
- NAD + 2-keto-3-deoxygluconate ⇌ H+ + NADH + 2,5-Diketo-3-deoxy-D-gluconate in the cytosol. 2-Dehydro-3-deoxy-D-gluconate:NAD+ 5-oxidoreductase (EC 1.1.1.125), encoded by k141_119031_3548_2910.
- NAD + 2-Deoxy-D-gluconate ⇌ H+ + NADH + 3-Dehydro-2-deoxy-D-gluconate in the cytosol. 2-deoxy-D-gluconate 3-dehydrogenase (EC 1.1.1.125), encoded by k141_195975_1243_2496.

purine deoxyribonucleosides salvage
- H+ + ATP + dAMP ⇌ ADP + dADP in the cytosol. ATP:dAMP phosphotransferase (EC 2.7.4.3), encoded by k141_86936_532_1860.

trehalose degradation VI (periplasmic)
- D-Glucose ⇌ beta-D-Glucose in the cytosol. D-glucose 1-epimerase (EC 5.1.3.3), encoded by k141_208625_2075_828.
- beta D-Galactose ⇌ Galactose in the cytosol. aldose-1-epimerase (EC 5.1.3.3), encoded by k141_137654_1_1617.